L-arginine biosynthesis in Conexibacter woesei DSM 14684

Class: Amino-acid biosynthesis. Proteins placed by automatic annotation (unreviewed entries).

Sub-pathway: N(2)-acetyl-L-ornithine from L-glutamate
Step 1 of 4: amino-acid N-acetyltransferase (EC 2.3.1.1); glutamate N-acetyltransferase (EC 2.3.1.35). Genes: argJ (Cwoe_3614, D3F0H1)
  L-glutamate + acetyl-CoA = N-acetyl-L-glutamate + CoA + H(+) [RHEA:24292]
  N(2)-acetyl-L-ornithine + L-glutamate = N-acetyl-L-glutamate + L-ornithine [RHEA:15349]
Step 2 of 4: acetylglutamate kinase (EC 2.7.2.8). Genes: argB (Cwoe_3613, D3F0H0)
  N-acetyl-L-glutamate + ATP = N-acetyl-L-glutamyl 5-phosphate + ADP [RHEA:14629]
Step 3 of 4: N-acetyl-gamma-glutamyl-phosphate reductase (EC 1.2.1.38). Genes: argC (Cwoe_3615, D3F0H2)
  N-acetyl-L-glutamate 5-semialdehyde + phosphate + NADP(+) = N-acetyl-L-glutamyl 5-phosphate + NADPH + H(+) [RHEA:21588]

Sub-pathway: carbamoyl phosphate from bicarbonate
Step 1 of 1: carbamoyl-phosphate synthase (glutamine-hydrolyzing) (EC 6.3.5.5). Genes: carA (Cwoe_3203, D3FE06)
  hydrogencarbonate + L-glutamine + 2 ATP + H2O = carbamoyl phosphate + L-glutamate + 2 ADP + phosphate + 2 H(+) [RHEA:18633]
  L-glutamine + H2O = L-glutamate + NH4(+) [RHEA:15889]
Step 1 of 1: carbamoyl-phosphate synthase (glutamine-hydrolyzing) (EC 6.3.5.5); carbamoyl-phosphate synthase (ammonia) (EC 6.3.4.16). Genes: carB (Cwoe_3204, D3FE07)
  hydrogencarbonate + L-glutamine + 2 ATP + H2O = carbamoyl phosphate + L-glutamate + 2 ADP + phosphate + 2 H(+) [RHEA:18633]
  hydrogencarbonate + NH4(+) + 2 ATP = carbamoyl phosphate + 2 ADP + phosphate + 2 H(+) [RHEA:18029]

Sub-pathway: L-arginine from L-ornithine and carbamoyl phosphate
Step 2 of 3: argininosuccinate synthase (EC 6.3.4.5). Genes: argG (Cwoe_3610, D3F0G7)
  L-citrulline + L-aspartate + ATP = 2-(N(omega)-L-arginino)succinate + AMP + diphosphate + H(+) [RHEA:10932]
Step 3 of 3: argininosuccinate lyase (EC 4.3.2.1). Genes: argH (Cwoe_3544, D3F0A2)
  2-(N(omega)-L-arginino)succinate = fumarate + L-arginine [RHEA:24020]
